UDP-alpha-D-glucuronate biosynthesis in Modestobacter roseus

Class: Nucleotide-sugar biosynthesis. Proteins placed by automatic annotation (unreviewed entries).

Sub-pathway: UDP-alpha-D-glucuronate from UDP-alpha-D-glucose
Step 1 of 1: UDP-glucose 6-dehydrogenase (EC 1.1.1.22). Genes: JD78_03903 (A0A562IWK2)
  UDP-alpha-D-glucose + 2 NAD(+) + H2O = UDP-alpha-D-glucuronate + 2 NADH + 3 H(+) [RHEA:23596]
